Organism: Calamus simplicifolius
Source: MapMan bin assignment (PLAZA 5.0)

Genes assigned to this bin (6):
CALSI_Maker00040665, CALSI_Maker00044446, CALSI_Maker00044434, CALSI_Maker00008444, CALSI_Maker00044439, CALSI_Maker00044437

MapMan bin: DNA damage response > nonhomologous end-joining (NHEJ) repair > Ku70-Ku80 helicase complex > component KU70
Identifier: 14.4.1.1
Parent bin: DNA damage response > nonhomologous end-joining (NHEJ) repair > Ku70-Ku80 helicase complex
